Organism: Halostreptopolyspora alba. Proteins placed by automatic annotation (unreviewed entries).

Sub-pathway: sirohydrochlorin from precorrin-2
Step 1 of 1: precorrin-2 dehydrogenase (EC 1.3.1.76). Genes: cobA (EFW17_00205, A0A3N0EHK8)
  precorrin-2 + NAD(+) = sirohydrochlorin + NADH + 2 H(+) [RHEA:15613]

Pathway: siroheme biosynthesis (porphyrin-containing compound metabolism) in Halostreptopolyspora alba.
